Heme biosynthesis in Parvimonas micra KCOM 1535 ChDC B708

Genome GCF_000800295.1 (Tissierellia); 3 of 14 orthologous groups present.

- GlnS, Glutamyl-tRNA synthetase (COG0008; EC 6.1.1.17): NW74_RS06860 (WP_004832754.1, 482 aa)
  tRNA(Glu) + L-glutamate + ATP = L-glutamyl-tRNA(Glu) + AMP + diphosphate
- HemN, Coproporphyrinogen III oxidase, SAM-dependent (COG0635; EC 1.3.98.3): NW74_RS07815 (WP_041953663.1, 379 aa)
  coproporphyrinogen III + 2 S-adenosyl-L-methionine = protoporphyrinogen IX + 2 5'-deoxyadenosine + 2 L-methionine + 2 CO2
- FldA, Protoporphyrinogen IX dehydrogenase (menaquionone) (COG0716; EC 1.3.5.3): NW74_RS02790 (WP_004833660.1, 142 aa), NW74_RS04690 (WP_041954117.1, 153 aa), NW74_RS05335 (WP_041954297.1, 157 aa), NW74_RS06885 (WP_174411451.1, 297 aa), NW74_RS07285 (WP_041954735.1, 153 aa), NW74_RS08175 (WP_254364107.1, 98 aa)
  protoporphyrinogen IX + 3 a quinone = protoporphyrin IX + 3 a quinol
Not found in this genome: HemA (COG0373), HemL (COG0001), HemB (COG0113), HemC (COG0181), HemD (COG1587), HemE (COG0407), HemF (COG0408), HemY (COG1232), HemJ (COG1981), HemH (COG0276), CysG2 (COG1648)
